A KEGG organism pathway
Organism: Tupaia chinensis (Chinese tree shrew) (Eukaryotes > Animals > Mammals > Scandentia)
Projected from a reference pathway through KEGG orthologs, so not all of it need apply to this organism.

## Reactions
  Sulfate <=> Adenylyl sulfate. ATP + Sulfate <=> Diphosphate + Adenylyl sulfate (R00529, EC 2.7.7.4). Catalysed by 3'-phosphoadenosine 5'-phosphosulfate synthase: PAPSS2 (102483802), PAPSS1 (102484473).
  Adenylyl sulfate => 3'-Phosphoadenylyl sulfate. ATP + Adenylyl sulfate <=> ADP + 3'-Phosphoadenylyl sulfate (R00509, EC 2.7.1.25). Catalysed by 3'-phosphoadenosine 5'-phosphosulfate synthase: PAPSS2, PAPSS1.
  3'-Phosphoadenylyl sulfate => Adenylyl sulfate. 3'-Phosphoadenylyl sulfate + H2O <=> Adenylyl sulfate + Orthophosphate (R00508, EC 3.1.3.7). Catalysed by 3'(2'), 5'-bisphosphate nucleotidase: BPNT1 (102467659); Golgi-resident PAP phosphatase: BPNT2 (102471602).
  Sulfite => Sulfate. Sulfite + Oxygen + H2O <=> Sulfate + Hydrogen peroxide (R00533, EC 1.8.3.1). Catalysed by sulfite oxidase: SUOX (102501105).
  Hydrogen sulfide => S-Sulfanylglutathione. Hydrogen sulfide + Glutathione + Quinone <=> S-Sulfanylglutathione + Hydroquinone (R11929, EC 1.8.5.8). Catalysed by eukaryotic sulfide quinone oxidoreductase: SQOR (102491065).
  S-Sulfanylglutathione => Sulfite. S-Sulfanylglutathione + Oxygen + H2O <=> Glutathione + Sulfite (R08678, EC 1.13.11.18). Catalysed by sulfur dioxygenase: ETHE1 (102495095).
  Methanethiol => Hydrogen sulfide. Methanethiol + Oxygen + H2O <=> Hydrogen sulfide + Formaldehyde + Hydrogen peroxide (R01851, EC 1.8.3.4). Catalysed by methanethiol oxidase: SELENBP1 (102489645).
  Thiosulfate => Sulfite. Thiosulfate + Cyanide ion <=> Sulfite + Thiocyanate (R01931, EC 2.8.1.1). Catalysed by thiosulfate/3-mercaptopyruvate sulfurtransferase: TST (102502141), MPST (102502570).

This pathway is Sulfur metabolism - Tupaia chinensis (Chinese tree shrew).
KEGG pathway tup00920
Class: Metabolism > Energy metabolism

Sulfur is an essential element for life and the metabolism of organic sulfur compounds plays an important role in the global sulfur cycle. Sulfur occurs in various oxidation states ranging from +6 in sulfate to -2 in sulfide (H2S). Sulfate reduction can occur in both an energy consuming assimilatory pathway and an energy producing dissimilatory pathway. The assimilatory pathway, which is found in a wide range of organisms, produces reduced sulfur compounds for the biosynthesis of S-containing amino acids and does not lead to direct excretion of sulfide. In the dissimilatory pathway, which is restricted to obligatory anaerobic bacterial and archaeal lineages, sulfate (or sulfur) is the terminal electron acceptor of the respiratory chain producing large quantities of inorganic sulfide. Both pathways start from the activation of sulfate by reaction with ATP to form adenylyl sulfate (APS). In the assimilatory pathway APS is converted to 3'-phosphoadenylyl sulfate (PAPS) and then reduced to sulfite, and sulfite is further reduced to sulfide by the assimilatory sulfite reductase. In the dissimilatory pathway APS is directly reduced to sulfite, and sulfite is further reduced to sulfide by the dissimilatory sulfite reductase. The capacity for oxidation of sulfur is quite widespread among bacteria and archaea, comprising phototrophs and chemolithoautotrophs. The SOX (sulfur-oxidation) system is a well-known sulfur oxidation pathway and is found in both photosynthetic and non-photosynthetic sulfur-oxidizing bacteria. Green sulfur bacteria and purple sulfur bacteria carry out anoxygenic photosynthesis with reduced sulfur compounds such as sulfide and elemental sulfur, as well as thiosulfate (in some species with the SOX system), as the electron donor for photoautotrophic growth. In some chemolithoautotrophic sulfur oxidizers (such as Thiobacillus denitrificans), it has been suggested that dissimilatory sulfur reduction enzymes operate in the reverse direction, forming a sulfur oxidation pathway from sulfite to APS and then to sulfate.
